# Ribosome - Chamaea fasciata (wrentit)
KEGG pathway cfai03010
Organism: Chamaea fasciata (wrentit) (Eukaryotes > Animals > Birds > Passeriformes)
The steps and any description are KEGG's general ones. This genome's genes are matched to them by orthology.
Only part of this genome's gene assignments is listed here.
Class: Genetic Information Processing > Translation

Genes:
- 136304338: 28S ribosomal RNA [K01982]
- 136304353: 5.8S ribosomal RNA [K01986]
- RPL10A (136301258): large subunit ribosomal protein L10Ae [K02865]
- RPL10 (136305594): large subunit ribosomal protein L10e [K02866]
- RPL11 (136301471): large subunit ribosomal protein L11e [K02868]
- RPL12 (136299606): large subunit ribosomal protein L12e [K02870]
- RPL13A (136304482): large subunit ribosomal protein L13Ae [K02872]
- RPL13 (136296004): large subunit ribosomal protein L13e [K02873]
- MRPL14 (136287640): large subunit ribosomal protein L14 [K02874]
- RPL14 (136295287): large subunit ribosomal protein L14e [K02875]
- MRPL15 (136288308): large subunit ribosomal protein L15 [K02876]
- RPL15 (136295788): large subunit ribosomal protein L15e [K02877]
- MRPL16 (136292094): large subunit ribosomal protein L16 [K02878]
- MRPL18 (136287728): large subunit ribosomal protein L18 [K02881]
- RPL18A (136289407): large subunit ribosomal protein L18Ae [K02882]
- RPL18 (136305736): large subunit ribosomal protein L18e [K02883]
- RPL19 (136302037): large subunit ribosomal protein L19e [K02885]
- MRPL20 (136300600): large subunit ribosomal protein L20 [K02887]
- MRPL21 (136292003): large subunit ribosomal protein L21 [K02888]
- RPL21 (136285141): large subunit ribosomal protein L21e [K02889]
- MRPL22 (136297486): large subunit ribosomal protein L22 [K02890]
- RPL22L1 (136295414): large subunit ribosomal protein L22e [K02891]
- RPL22 (136300614): large subunit ribosomal protein L22e [K02891]
- MRPL23 (136292256): large subunit ribosomal protein L23 [K02892]
- RPL23A (136299991): large subunit ribosomal protein L23Ae [K02893]
- RPL23 (136302039): large subunit ribosomal protein L23e [K02894]
- MRPL24 (136303167): large subunit ribosomal protein L24 [K02895]
- RPL24 (136284778): large subunit ribosomal protein L24e [K02896]
- RSL24D1 (136296890): large subunit ribosomal protein L24e [K02896]
- RPL26L1 (136297334): large subunit ribosomal protein L26e [K02898]
- MRPL27 (136299222): large subunit ribosomal protein L27 [K02899]
- RPL27A (136292190): large subunit ribosomal protein L27Ae [K02900]
- RPL27 (136301771): large subunit ribosomal protein L27e [K02901]
- MRPL28 (136297975): large subunit ribosomal protein L28 [K02902]
- MRPL3 (136295130): large subunit ribosomal protein L3 [K02906]
- RPL30 (136286493): large subunit ribosomal protein L30e [K02908]
- RPL31 (136285437): large subunit ribosomal protein L31e [K02910]
- RPL32 (136296576): large subunit ribosomal protein L32e [K02912]
- MRPL33 (136286652): large subunit ribosomal protein L33 [K02913]
- RPL34 (136291303): large subunit ribosomal protein L34e [K02915]
- RPL35A (136295104): large subunit ribosomal protein L35Ae [K02917]
- RPL35 (136299520): large subunit ribosomal protein L35e [K02918]
- RPL36 (136302110): large subunit ribosomal protein L36e [K02920]
- RPL37A (136293422): large subunit ribosomal protein L37Ae [K02921]
- RPL37 (136288208): large subunit ribosomal protein L37e [K02922]
- RPL38 (136299067): large subunit ribosomal protein L38e [K02923]
- RPL39 (136288617): large subunit ribosomal protein L39e [K02924]
- RPL3 (136289899): large subunit ribosomal protein L3e [K02925]
- RPL3L (136297708): large subunit ribosomal protein L3e [K02925]
- UBA52 (136302332): ubiquitin-large subunit ribosomal protein L40e [K02927]
- RPL4 (136296853): large subunit ribosomal protein L4e [K02930]
- RPL6 (136298723): large subunit ribosomal protein L6e [K02934]
- MRPL12 (136299217): large subunit ribosomal protein L7/L12 [K02935]
- RPL7A (136299653): large subunit ribosomal protein L7Ae [K02936]
- RPL7 (136287443): large subunit ribosomal protein L7e [K02937]
- RPL8 (136285625): large subunit ribosomal protein L8e [K02938]
- RPL9 (136291040): large subunit ribosomal protein L9e [K02940]
- RPLP0 (136298829): large subunit ribosomal protein LP0 [K02941]
- RPLP1 (136301208): large subunit ribosomal protein LP1 [K02942]
- RPLP2 (136292285): large subunit ribosomal protein LP2 [K02943]
- RPS10 (136301169): small subunit ribosomal protein S10e [K02947]
- RPS12 (136286968): small subunit ribosomal protein S12e [K02951]
- RPS13 (136292211): small subunit ribosomal protein S13e [K02953]
- MRPS14 (136294454): small subunit ribosomal protein S14 [K02954]
- RPS14 (136297375): small subunit ribosomal protein S14e [K02955]
- RPS15A (136297950): small subunit ribosomal protein S15Ae [K02957]
- RPS15 (136302400): small subunit ribosomal protein S15e [K02958]
- RPS16 (136289468): small subunit ribosomal protein S16e [K02960]
- MRPS17 (136299985): small subunit ribosomal protein S17 [K02961]
- RPS17 (136296926): small subunit ribosomal protein S17e [K02962]
- MRPS18A (136287639): small subunit ribosomal protein S18 [K02963]
- RPS18 (136306061): small subunit ribosomal protein S18e [K02964]
- MRPS2 (136299648): small subunit ribosomal protein S2 [K02967]
- RPS20 (136288211): small subunit ribosomal protein S20e [K02969]
- RPS21 (136298421): small subunit ribosomal protein S21e [K02971]
- RPS23 (136288584): small subunit ribosomal protein S23e [K02973]
- RPS24 (136294074): small subunit ribosomal protein S24e [K02974]
- RPS26 (136305573): small subunit ribosomal protein S26e [K02976]
- RPS27A (136286403): ubiquitin-small subunit ribosomal protein S27Ae [K02977]
- RPS27L (136296864): small subunit ribosomal protein S27e [K02978]
- RPS28 (136302247): small subunit ribosomal protein S28e [K02979]
- RPS29 (136291865): small subunit ribosomal protein S29e [K02980]
- RPS2 (136297716): small subunit ribosomal protein S2e [K02981]
- FAU (136305770): small subunit ribosomal protein S30e [K02983]
- RPS3A (136291253): small subunit ribosomal protein S3Ae [K02984]
- RPS4X (136300162): small subunit ribosomal protein S4e [K02987]
- MRPS5 (136286278): small subunit ribosomal protein S5 [K02988]
- RPS6 (136288066): small subunit ribosomal protein S6e [K02991]
- MRPS7 (136299188): small subunit ribosomal protein S7 [K02992]
- RPS7 (136287285): small subunit ribosomal protein S7e [K02993]
- RPS8 (136294692): small subunit ribosomal protein S8e [K02995]
- MRPS9 (136285457): small subunit ribosomal protein S9 [K02996]
- RPSA (136294882): small subunit ribosomal protein SAe [K02998]
- RACK1 (136304867): guanine nucleotide-binding protein subunit beta-2-like 1 protein [K14753]
- MRPS25 (136296212): small subunit ribosomal protein S25 [K17404]
- MRPS31 (136285198): small subunit ribosomal protein S31 [K17410]
- MRPS33 (136289749): small subunit ribosomal protein S33 [K17411]
- MRPS34 (136297854): small subunit ribosomal protein S34 [K17412]
- KGD4 (136288869): small subunit ribosomal protein S36 [K17414]
- MRPL37 (136294783): large subunit ribosomal protein L37 [K17418]
- MRPL38 (136299164): large subunit ribosomal protein L38 [K17419]
- MRPL39 (136305263): large subunit ribosomal protein L39 [K17420]
- MRPL41 (136299465): large subunit ribosomal protein L41 [K17422]
- MRPL42 (136289500): large subunit ribosomal protein L42 [K17423]
- MRPL44 (136295018): large subunit ribosomal protein L44 [K17425; EC 3.1.26.-]
- MRPL46 (136296696): large subunit ribosomal protein L46 [K17427]
- MRPL54 (136302148): large subunit ribosomal protein L54 [K17435]
- MRPL55 (136299988): large subunit ribosomal protein L55 [K17436]
